# Cytoskeleton organisation > microfilament network > actin-membrane compartment interaction > NET-type actin-membrane nexus protein families

Organism: Phyllostachys edulis
Source: MapMan bin assignment (PLAZA 5.0)

Cytoskeleton organisation > microfilament network > actin-membrane compartment interaction > NET-type actin-membrane nexus protein families > actin-binding protein (NET1) (8):
PH02Gene01131, PH02Gene03555, PH02Gene09163, PH02Gene09231, PH02Gene14260, PH02Gene19323, PH02Gene23022, PH02Gene24366

Cytoskeleton organisation > microfilament network > actin-membrane compartment interaction > NET-type actin-membrane nexus protein families > actin-binding protein (NET2) (7):
PH02Gene23817, PH02Gene27791, PH02Gene28440, PH02Gene37806, PH02Gene38644, PH02Gene44527, PH02Gene50734

Cytoskeleton organisation > microfilament network > actin-membrane compartment interaction > NET-type actin-membrane nexus protein families > actin-binding protein (NET3) (1):
PH02Gene21805

Cytoskeleton organisation > microfilament network > actin-membrane compartment interaction > NET-type actin-membrane nexus protein families > actin-binding protein (NET4) (6):
PH02Gene39394 PH02Gene44200 PH02Gene15554 PH02Gene40941 PH02Gene49965 PH02Gene39395

Identifier: 20.2.5.1
Parent bin: Cytoskeleton organisation > microfilament network > actin-membrane compartment interaction
Child terms with annotated genes: Cytoskeleton organisation > microfilament network > actin-membrane compartment interaction > NET-type actin-membrane nexus protein families > actin-binding protein (NET1) (8); Cytoskeleton organisation > microfilament network > actin-membrane compartment interaction > NET-type actin-membrane nexus protein families > actin-binding protein (NET2) (7); Cytoskeleton organisation > microfilament network > actin-membrane compartment interaction > NET-type actin-membrane nexus protein families > actin-binding protein (NET3) (1); Cytoskeleton organisation > microfilament network > actin-membrane compartment interaction > NET-type actin-membrane nexus protein families > actin-binding protein (NET4) (6)
